Organism: Yersinia enterocolitica subsp. palearctica Y11. Proteins placed by automatic annotation (unreviewed entries).

Sub-pathway: XMP from IMP
Step 1 of 1: IMP dehydrogenase (EC 1.1.1.205). Genes: guaB (Y11_43021, A0A0H3NSP0)
  IMP + NAD(+) + H2O = XMP + NADH + H(+) [RHEA:11708]

Pathway: XMP biosynthesis via de novo pathway (purine metabolism) in Yersinia enterocolitica subsp. palearctica Y11.
